A KEGG organism pathway
Organism: Xylanimonas protaetiae (Prokaryotes > Bacteria > Actinomycetota > Xylanimonas)
The steps and any description are KEGG's general ones. This genome's genes are matched to them by orthology.

Reactions
  UDP-glucose => UDP-glucuronate. UDP-glucose + H2O + 2 NAD+ <=> UDP-glucuronate + 2 NADH + 2 H+ (R00286, EC 1.1.1.22). Catalysed by UDPglucose 6-dehydrogenase: ET471_02995.
  L-Ribulose 5-phosphate <=> D-Xylulose 5-phosphate (R05850, EC 5.1.3.4). Catalysed by L-ribulose-5-phosphate 4-epimerase: ET471_07545.
  L-Galactose => L-Galactono-1,4-lactone. L-Galactose + NAD+ <=> L-Galactono-1,4-lactone + NADH + H+ (R07675, EC 1.1.1.122). Catalysed by D-threo-aldose 1-dehydrogenase: ET471_16995.

This pathway is Ascorbate and aldarate metabolism - Xylanimonas protaetiae.
KEGG pathway xya00053
Class: Metabolism > Carbohydrate metabolism
